# Phenylalanine metabolism - Mycobacterium saskatchewanense
KEGG pathway msak00360
Organism: Mycobacterium saskatchewanense (Prokaryotes > Bacteria > Actinomycetota > Mycobacterium)
Genes are placed on KEGG's reference pathway by orthology. The organism may not use every step.
Class: Metabolism > Amino acid metabolism

Trans-cinnamate degradation, trans-cinnamate => acetyl-CoA (module M00545, complete in this genome):
1. trans-Cinnamate => cis-3-(3-Carboxyethenyl)-3,5-cyclohexadiene-1,2-diol. trans-Cinnamate + Oxygen + NADH + H+ <=> cis-3-(3-Carboxyethenyl)-3,5-cyclohexadiene-1,2-diol + NAD+ (R06783, EC 1.14.12.19). Catalysed by 3-phenylpropionate/trans-cinnamate dioxygenase ferredoxin reductase component: MSAS_39540.
2. cis-3-(3-Carboxyethenyl)-3,5-cyclohexadiene-1,2-diol => trans-2,3-Dihydroxycinnamate. Reaction R06785. No gene is listed for this step.
3. From the substrate of step 1: trans-Cinnamate => trans-3-Hydroxycinnamate. Reaction R06781. No gene is listed for this step.
4. trans-3-Hydroxycinnamate => trans-2,3-Dihydroxycinnamate. trans-3-Hydroxycinnamate + Oxygen + NADH + H+ <=> trans-2,3-Dihydroxycinnamate + H2O + NAD+ (R06787, EC 1.14.13.127). Catalysed by 3-(3-hydroxy-phenyl)propionate hydroxylase: mhpA_1 (MSAS_09780), mhpA_2 (MSAS_13440), mhpA_3 (MSAS_26540).
5. trans-2,3-Dihydroxycinnamate => 2-Hydroxy-6-ketononatrienedioate. trans-2,3-Dihydroxycinnamate + Oxygen <=> 2-Hydroxy-6-ketononatrienedioate (R06788, EC 1.13.11.16). Catalysed by 2,3-dihydroxyphenylpropionate 1,2-dioxygenase: mhpB (MSAS_26530).
6. 2-Hydroxy-6-ketononatrienedioate => 2-Hydroxy-2,4-pentadienoate. 2-Hydroxy-6-ketononatrienedioate + H2O <=> 2-Hydroxy-2,4-pentadienoate + Fumarate (R06789, EC 3.7.1.14). Catalysed by 2-hydroxy-6-oxonona-2,4-dienedioate hydrolase: MSAS_26550, mhpC_2 (MSAS_43680), MSAS_26070.
7. 2-Hydroxy-2,4-pentadienoate => 4-Hydroxy-2-oxopentanoate. 2-Hydroxy-2,4-pentadienoate + H2O <=> 4-Hydroxy-2-oxopentanoate (R02601, EC 4.2.1.80). Catalysed by 2-keto-4-pentenoate hydratase: hsaE (MSAS_28770), MSAS_43760.
8. 4-Hydroxy-2-oxopentanoate => Acetaldehyde. Acetaldehyde + Pyruvate <=> 4-Hydroxy-2-oxopentanoate (R00750, EC 4.1.3.39). Catalysed by 4-hydroxy 2-oxovalerate aldolase: mhpE (MSAS_13470), bphI-2 (MSAS_28750), MSAS_43780.
9. Acetaldehyde <=> Acetyl-CoA. Acetaldehyde + CoA + NAD+ <=> Acetyl-CoA + NADH + H+ (R00228, EC 1.2.1.10). Catalysed by acetaldehyde dehydrogenase: mhpF_1 (MSAS_13460), mhpF_2 (MSAS_28760), MSAS_43770.

Phenylacetate degradation, phenylaxetate => acetyl-CoA/succinyl-CoA (module M00878, partly present):
1. Phenylacetic acid => Phenylacetyl-CoA. ATP + Phenylacetic acid + CoA <=> AMP + Diphosphate + Phenylacetyl-CoA (R02539, EC 6.2.1.30). Catalysed by phenylacetate-CoA ligase: MSAS_45110.
2. Phenylacetyl-CoA => 2-(1,2-Epoxy-1,2-dihydrophenyl)acetyl-CoA. Reaction R09838. No gene is listed for this step.
3. 2-(1,2-Epoxy-1,2-dihydrophenyl)acetyl-CoA <=> 2-Oxepin-2(3H)-ylideneacetyl-CoA (R09837, EC 5.3.3.18). Catalysed by 2-(1,2-epoxy-1,2-dihydrophenyl)acetyl-CoA isomerase: MSAS_15670, MSAS_18950, MSAS_15800.
4. 2-Oxepin-2(3H)-ylideneacetyl-CoA => 3-Oxo-5,6-dehydrosuberyl-CoA semialdehyde. Reaction R09836. No gene is listed for this step.
5. 3-Oxo-5,6-dehydrosuberyl-CoA semialdehyde => 3-Oxo-5,6-dehydrosuberyl-CoA. Reaction R09820. No gene is listed for this step.
6. 3-Oxo-5,6-dehydrosuberyl-CoA => 5-Carboxy-2-pentenoyl-CoA. 3-Oxo-5,6-dehydrosuberyl-CoA + CoA <=> 5-Carboxy-2-pentenoyl-CoA + Acetyl-CoA (R09839, EC 2.3.1.223). Catalysed by 2-(1,2-epoxy-1,2-dihydrophenyl)acetyl-CoA isomerase: MSAS_15670, MSAS_18950, MSAS_15800.
7. 5-Carboxy-2-pentenoyl-CoA => (3S)-3-Hydroxyadipyl-CoA. 5-Carboxy-2-pentenoyl-CoA + H2O <=> (3S)-3-Hydroxyadipyl-CoA (R06942, EC 4.2.1.17). Catalysed by enoyl-CoA hydratase: echA8 (MSAS_22550), echA14_1 (MSAS_17790), echA12 (MSAS_02390), echA17 (MSAS_52660), echA14_2 (MSAS_43310).
8. (3S)-3-Hydroxyadipyl-CoA => 3-Oxoadipyl-CoA. (3S)-3-Hydroxyadipyl-CoA + NAD+ <=> 3-Oxoadipyl-CoA + NADH + H+ (R06941, EC 1.1.1.157). Catalysed by 3-hydroxybutyryl-CoA dehydrogenase: MSAS_48850, MSAS_14190, fadB2 (MSAS_41920).
9. 3-Oxoadipyl-CoA => Succinyl-CoA. Reaction R00829. No gene is listed for this step.

Further reactions:
  3-(2,3-Dihydroxyphenyl)propanoate => 2-Hydroxy-6-oxonona-2,4-diene-1,9-dioate. 3-(2,3-Dihydroxyphenyl)propanoate + Oxygen <=> 2-Hydroxy-6-oxonona-2,4-diene-1,9-dioate (R04376, EC 1.13.11.16). Catalysed by 2,3-dihydroxyphenylpropionate 1,2-dioxygenase: mhpB.
  2-Hydroxy-6-oxonona-2,4-diene-1,9-dioate => Succinate + 2-Hydroxy-2,4-pentadienoate. 2-Hydroxy-2,4-pentadienoate + Succinate <=> 2-Hydroxy-6-oxonona-2,4-diene-1,9-dioate + H2O (R02603, EC 3.7.1.14). Catalysed by 2-hydroxy-6-oxonona-2,4-dienedioate hydrolase: MSAS_26550, mhpC_2, MSAS_26070.
  3-(3-Hydroxyphenyl)propanoic acid => 3-(2,3-Dihydroxyphenyl)propanoate. 3-(3-Hydroxyphenyl)propanoic acid + Oxygen + NADH + H+ <=> 3-(2,3-Dihydroxyphenyl)propanoate + H2O + NAD+ (R06786, EC 1.14.13.127). Catalysed by 3-(3-hydroxy-phenyl)propionate hydroxylase: mhpA_1, mhpA_2, mhpA_3.
  Phenylpropanoate => cis-3-(Carboxy-ethyl)-3,5-cyclo-hexadiene-1,2-diol. Phenylpropanoate + Oxygen + NADH + H+ <=> cis-3-(Carboxy-ethyl)-3,5-cyclo-hexadiene-1,2-diol + NAD+ (R06782, EC 1.14.12.19). Catalysed by 3-phenylpropionate/trans-cinnamate dioxygenase ferredoxin reductase component: MSAS_39540.
  Phenylpyruvate <=> L-Phenylalanine. L-Phenylalanine + 2-Oxoglutarate <=> Phenylpyruvate + L-Glutamate (R00694, EC 2.6.1.9). Catalysed by histidinol-phosphate aminotransferase: hisC (MSAS_03760), pat_1 (MSAS_32110), pat_2 (MSAS_37520), MSAS_11990.
  Phenylacetaldehyde <=> Phenylacetic acid. Phenylacetaldehyde + NAD+ + H2O <=> Phenylacetic acid + NADH + H+ (R02536, EC 1.2.1.39). Catalysed by phenylacetaldehyde dehydrogenase: MSAS_35380.
  2-Phenylacetamide => Phenylacetic acid. 2-Phenylacetamide + H2O <=> Phenylacetic acid + Ammonia (R02540, EC 3.5.1.4). Catalysed by amidase: amiC (MSAS_54030), amiE_1 (MSAS_05300), amiA2 (MSAS_15210), amiB2 (MSAS_20250), amiE_2 (MSAS_28540).
  L-Phenylalanine => 2-Phenylacetamide. L-Phenylalanine + Oxygen <=> 2-Phenylacetamide + CO2 (R00698, EC 1.11.1.21). Catalysed by catalase-peroxidase: katG2 (MSAS_08470).
  Phenethylamine <=> Phenylacetaldehyde. Phenethylamine + Oxygen + H2O <=> Phenylacetaldehyde + Ammonia + Hydrogen peroxide (R02613, EC 1.4.3.4). Catalysed by monoamine oxidase: aofH (MSAS_50380), MSAS_21810.

Modules complete in this genome:
  Trans-cinnamate degradation, trans-cinnamate => acetyl-CoA (M00545)
